UMP biosynthesis via salvage pathway in Caballeronia hypogeia

Class: Pyrimidine metabolism. Proteins placed by automatic annotation (unreviewed entries).

Sub-pathway: UMP from uracil
Step 1 of 1: uracil phosphoribosyltransferase (EC 2.4.2.9). Genes: upp (AWB79_01409, A0A157ZUV2)
  UMP + diphosphate = 5-phospho-alpha-D-ribose 1-diphosphate + uracil [RHEA:13017]
